A KEGG organism pathway
Organism: Azorhizobium caulinodans (Prokaryotes > Bacteria > Alphaproteobacteria > Azorhizobium)
The steps and any description are KEGG's general ones. This genome's genes are matched to them by orthology.

## Interactions and regulation (reference wiring, genes placed by orthology)
  Key: -> activation, -| inhibition, => induced expression, =| repressed expression, --- binding, -+- dissociation, ..> indirect effect, -/- lost interaction, ... state change.
  AZC_4069 [ptsH] -> AZC_4068 [manXa] (phosphorylation)
  AZC_4068 [manXa] is linked to D-Mannose 6-phosphate (relation type not given)
  D-Mannose is linked to AZC_4068 [manXa] (relation type not given)
  Nitrogen is linked to ptsN (relation type not given)

## Genes
  AZC_4069: phosphotransferas [K02784]
  AZC_4068: PTS system fructose subfamily IIA component [K02793; EC 2.7.1.191]
  AZC_4491: phosphoenolpyruvate-protein phosphotransferase [K08484; EC 2.7.3.9]
  ptsN (AZC_0344): PTS IIA-like nitrogen-regulatory protein [K02806; EC 2.7.1.-]

This pathway is Phosphotransferase system (PTS) - Azorhizobium caulinodans.
KEGG pathway azc02060
Class: Environmental Information Processing > Membrane transport
